Phytohormone action > signalling peptides > CRP (cysteine-rich-peptide) category > STIG1-peptide activity > STIG1/GRI-precursor polypeptide
Fragaria vesca, MapMan bin assignment (PLAZA 5.0)

Identifier: 11.10.2.2.1
Parent bin: Phytohormone action > signalling peptides > CRP (cysteine-rich-peptide) category > STIG1-peptide activity

Genes assigned to this bin (10):
- FvH4_7g17590
- FvH4_3g19820
- FvH4_2g01130
- FvH4_3g01670
- FvH4_3g01672
- FvH4_2g01120
- FvH4_3g18030
- FvH4_3g23190
- FvH4_3g01660
- FvH4_3g01640
